Type X secretion system in Sulfurospirillum barnesii SES-3

Genome GCF_000265295.1 (Campylobacterota); 1 of 6 orthologous groups present.

- ChiX, Type X secretion system peptidoglycan hydrolase component ChiX (COG6078): SULBA_RS07335 (WP_014769648.1, 658 aa)
Not found in this genome: ChiW (COG6077), ChiY (COG6079), ChiZ (COG6080), LydA (COG6081), ZliS (COG3926)
